A KEGG organism pathway
Organism: Maniola jurtina (meadow brown) (Eukaryotes > Animals > Insects > Lepidoptera)
Projected from a reference pathway through KEGG orthologs, so not all of it need apply to this organism.

Genes
mtSSB (123866300): single-stranded DNA-binding protein, mitochondrial [K03111]
Pms2 (123868172): mismatch repair endonuclease PMS2 isoform X1 [K10858]
Mlh1 (123877636): DNA mismatch repair protein Mlh1 [K08734]
Msh6 (123876727): probable DNA mismatch repair protein Msh6 isoform X1 [K08737]
spel1 (123870359): DNA mismatch repair protein Msh2 [K08735]
Gnf1 (123864364): replication factor C subunit 1 [K10754]
123864800: replication factor C subunit 4 [K10755]
RfC4 (123876456): replication factor C subunit 2 [K10755]
RfC38 (123870414): replication factor C subunit 3 [K10756]
RfC3 (123872643): replication factor C subunit 5 isoform X1 [K10756]
Pcna (123866836): proliferating cell nuclear antigen [K04802]
tos (123868058): exonuclease 1 isoform X1 [K10746; EC 3.1.-.-]
RpA-70 (123872660): replication protein A 70 kDa DNA-binding subunit [K07466]
RPA2 (123872582): replication protein A 32 kDa subunit [K10739]
PolD1 (123881017): DNA polymerase delta catalytic subunit [K02327; EC 2.7.7.7]
PolD2 (123868261): DNA polymerase delta subunit 2 [K02328]
PolD3 (123868667): DNA polymerase delta subunit 3 [K03504]
DNAlig1 (123865432): DNA ligase 1 isoform X1 [K10747; EC 6.5.1.1, 6.5.1.6, 6.5.1.7]

This pathway is Mismatch repair - Maniola jurtina (meadow brown).
KEGG pathway mju03430
Class: Genetic Information Processing > Replication and repair
